D-glucarate degradation in Neorhizobium galegae bv. orientalis str. HAMBI 540

Class: Carbohydrate acid metabolism. Proteins placed by automatic annotation (unreviewed entries).

Sub-pathway: 2,5-dioxopentanoate from D-glucarate
Step 2 of 2: 5-dehydro-4-deoxyglucarate dehydratase (EC 4.2.1.41). Genes: RG540_CH35280 (A0A068STQ3), RG540_CH23320 (A0A068STW0)
  5-dehydro-4-deoxy-D-glucarate + H(+) = 2,5-dioxopentanoate + CO2 + H2O [RHEA:24608]
